Pyridoxal 5'-phosphate salvage in Rheinheimera lutimaris

Class: Cofactor metabolism. Proteins placed by automatic annotation (unreviewed entries).

Sub-pathway: pyridoxal 5'-phosphate from pyridoxine 5'-phosphate
Step 1 of 1: pyridoxal 5'-phosphate synthase (EC 1.4.3.5). Genes: pdxH (HRH59_18465, A0A7Y5AU02)
  pyridoxine 5'-phosphate + O2 = pyridoxal 5'-phosphate + H2O2 [RHEA:15149]
  pyridoxamine 5'-phosphate + O2 + H2O = pyridoxal 5'-phosphate + H2O2 + NH4(+) [RHEA:15817]
